Isopentenyl diphosphate biosynthesis via DXP pathway in Desulfobotulus mexicanus

Class: Isoprenoid biosynthesis. Proteins placed by automatic annotation (unreviewed entries).

Sub-pathway: isopentenyl diphosphate from 1-deoxy-D-xylulose 5-phosphate
Step 1 of 6: 1-deoxy-D-xylulose-5-phosphate reductoisomerase (EC 1.1.1.267). Genes: dxr (FIM25_02250, A0A5Q4VFK7)
  2-C-methyl-D-erythritol 4-phosphate + NADP(+) = 1-deoxy-D-xylulose 5-phosphate + NADPH + H(+) [RHEA:13717]
Step 2 of 6: 2-C-methyl-D-erythritol 4-phosphate cytidylyltransferase (EC 2.7.7.60). Genes: ispD (FIM25_14095, A0A5S5MDA2)
  2-C-methyl-D-erythritol 4-phosphate + CTP + H(+) = 4-CDP-2-C-methyl-D-erythritol + diphosphate [RHEA:13429]
Step 3 of 6: 4-(cytidine 5'-diphospho)-2-C-methyl-D-erythritol kinase (EC 2.7.1.148). Genes: ispE (FIM25_07145, A0A5Q4VAW8)
  4-CDP-2-C-methyl-D-erythritol + ATP = 4-CDP-2-C-methyl-D-erythritol 2-phosphate + ADP + H(+) [RHEA:18437]
Step 4 of 6: 2-C-methyl-D-erythritol 2,4-cyclodiphosphate synthase (EC 4.6.1.12). Genes: ispF (FIM25_03750, A0A5Q4VF16)
  4-CDP-2-C-methyl-D-erythritol 2-phosphate = 2-C-methyl-D-erythritol 2,4-cyclic diphosphate + CMP [RHEA:23864]
Step 5 of 6: (E)-4-hydroxy-3-methylbut-2-enyl-diphosphate synthase (flavodoxin) (EC 1.17.7.3). Genes: ispG (FIM25_13435, A0A5S5MDM4)
  (2E)-4-hydroxy-3-methylbut-2-enyl diphosphate + oxidized [flavodoxin] + H2O + 2 H(+) = 2-C-methyl-D-erythritol 2,4-cyclic diphosphate + reduced [flavodoxin] [RHEA:43604]
Step 6 of 6: 4-hydroxy-3-methylbut-2-enyl diphosphate reductase (EC 1.17.7.4). Genes: ispH (FIM25_14225, A0A5S5MD29)
  dimethylallyl diphosphate + 2 oxidized [2Fe-2S]-[ferredoxin] + H2O = (2E)-4-hydroxy-3-methylbut-2-enyl diphosphate + 2 reduced [2Fe-2S]-[ferredoxin] + 2 H(+) [RHEA:24825]
  isopentenyl diphosphate + 2 oxidized [2Fe-2S]-[ferredoxin] + H2O = (2E)-4-hydroxy-3-methylbut-2-enyl diphosphate + 2 reduced [2Fe-2S]-[ferredoxin] + 2 H(+) [RHEA:24488]
